L-leucine biosynthesis in Pelotomaculum thermopropionicum SI

Class: Amino-acid biosynthesis. Proteins placed by automatic annotation (unreviewed entries).

Sub-pathway: L-leucine from 3-methyl-2-oxobutanoate
Step 2 of 4: 3-isopropylmalate dehydratase (EC 4.2.1.33). Genes: LeuD (PTH_2518, A5CZ93), LeuC (PTH_2519, A5CZ94), LeuC (PTH_0532, A5D4W1), LeuD (PTH_0533, A5D4W2)
  (2R,3S)-3-isopropylmalate = (2S)-2-isopropylmalate [RHEA:32287]
Step 3 of 4: 3-isopropylmalate dehydrogenase (EC 1.1.1.85). Genes: LeuB (PTH_0534, A5D4W3)
  (2R,3S)-3-isopropylmalate + NAD(+) = 4-methyl-2-oxopentanoate + CO2 + NADH [RHEA:32271]
Step 4 of 4: branched-chain-amino-acid transaminase (EC 2.6.1.42). Genes: IlvE (PTH_0525, A5D4Z0)
  L-isoleucine + 2-oxoglutarate = (S)-3-methyl-2-oxopentanoate + L-glutamate [RHEA:24801]
  L-leucine + 2-oxoglutarate = 4-methyl-2-oxopentanoate + L-glutamate [RHEA:18321]
  L-valine + 2-oxoglutarate = 3-methyl-2-oxobutanoate + L-glutamate [RHEA:24813]
